Organism: Ophiocordyceps camponoti-rufipedis. Proteins placed by automatic annotation (unreviewed entries).

Member: triose-phosphate isomerase (EC 5.3.1.1). Genes: CDD80_1773 (A0A2C5ZAE5)
  D-glyceraldehyde 3-phosphate = dihydroxyacetone phosphate [RHEA:18585]
Member: phosphoenolpyruvate carboxykinase (ATP) (EC 4.1.1.49). Genes: CDD80_86 (A0A2C5YRL9)
  oxaloacetate + ATP = phosphoenolpyruvate + ADP + CO2 [RHEA:18617]
Member: pyruvate carboxylase (EC 6.4.1.1). Genes: CDD80_109 (A0A2C5YKR4)
  hydrogencarbonate + pyruvate + ATP = oxaloacetate + ADP + phosphate + H(+) [RHEA:20844]

Pathway: gluconeogenesis (carbohydrate biosynthesis) in Ophiocordyceps camponoti-rufipedis.
